Coenzyme metabolism > iron-sulfur cluster assembly machinery > cytosolic CIA system > assembly phase
Solanum lycopersicum, MapMan bin assignment (MapMan store resource 539)

Identifier: 7.11.3.1
Parent bin: Coenzyme metabolism > iron-sulfur cluster assembly machinery > cytosolic CIA system
Child terms with annotated genes: Coenzyme metabolism > iron-sulfur cluster assembly machinery > cytosolic CIA system > assembly phase > electron donor complex (3); Coenzyme metabolism > iron-sulfur cluster assembly machinery > cytosolic CIA system > assembly phase > scaffold protein (NBP35) (1); Coenzyme metabolism > iron-sulfur cluster assembly machinery > cytosolic CIA system > assembly phase > glutaredoxin maturation factor (GRXS17) (1); Coenzyme metabolism > iron-sulfur cluster assembly machinery > cytosolic CIA system > assembly phase > redox-dependent regulator (BolA2) (1)

Coenzyme metabolism > iron-sulfur cluster assembly machinery > cytosolic CIA system > assembly phase > electron donor complex (3):
- LOC101246585 (NADPH-dependent diflavin oxidoreductase 1)
- LOC101253469 (anamorsin homolog)
- LOC101259472 (anamorsin homolog)

Coenzyme metabolism > iron-sulfur cluster assembly machinery > cytosolic CIA system > assembly phase > scaffold protein (NBP35) (1):
LOC101249537

Coenzyme metabolism > iron-sulfur cluster assembly machinery > cytosolic CIA system > assembly phase > glutaredoxin maturation factor (GRXS17) (1):
Solyc02g078360

Coenzyme metabolism > iron-sulfur cluster assembly machinery > cytosolic CIA system > assembly phase > redox-dependent regulator (BolA2) (1):
- LOC101263959 (protein BOLA2)
